One subsystem of EMBL GEMs Thermomonospora curvata DSM 43183, a genome-scale metabolic model of Thermomonospora curvata DSM 43183: 4 reactions and 5 genes.
The model file names no subsystems; reactions are grouped by the subsystem or pathway that their identifiers have in BiGG, VMH, KEGG or MetaCyc, so a group may be only a fragment of its pathway.

1. Glutaminase, EC 6.3.5.5
   L-Glutamine + H2O => L-Glutamate + Ammonium  (cytosol)
   Genes: WP_012852396.1

2. Glutamate dehydrogenase  NAD, EC 1.4.1.4
   L-Glutamate + H2O + NAD+ => 2-Oxoglutarate + H+ + NADH + Ammonium  (cytosol)
   Genes: WP_012854324.1

3. Glutamate dehydrogenase (NADP), EC 1.4.1.4
   L-Glutamate + H2O + NADP+ <=> 2-Oxoglutarate + H+ + NADPH + Ammonium  (cytosol)
   Genes: WP_041439215.1

4. Glutamate synthase (NADPH), EC 1.4.1.13
   2-Oxoglutarate + L-Glutamine + H+ + NADPH => 2 L-Glutamate + NADP+  (cytosol)
   Genes: WP_012853194.1 and WP_012853195.1

Subsystem: Glutamate metabolism